A KEGG organism pathway
Organism: Parasedimentitalea marina (Prokaryotes > Bacteria > Alphaproteobacteria > Parasedimentitalea)
Genes are placed on KEGG's reference pathway by orthology. The organism may not use every step.

## Reaction sequence 1
Step 1: 3-Phospho-D-glycerate <=> 3-Phosphonooxypyruvate. 3-Phospho-D-glycerate + NAD+ <=> 3-Phosphonooxypyruvate + NADH + H+ (R01513, EC 1.1.1.95). Catalysed by D-3-phosphoglycerate dehydrogenase / 2-oxoglutarate reductase: EBB79_16495, EBB79_21505.
Step 2: 3-Phosphonooxypyruvate <=> O-Phospho-L-serine. O-Phospho-L-serine + 2-Oxoglutarate <=> 3-Phosphonooxypyruvate + L-Glutamate (R04173, EC 2.6.1.52). Catalysed by phosphoserine aminotransferase: EBB79_21500.
Step 3: O-Phospho-L-serine => L-Serine. O-Phospho-L-serine + H2O <=> L-Serine + Orthophosphate (R00582, EC 3.1.3.3). Catalysed by phosphoserine phosphatase: serB (EBB79_21490).

## Reaction sequence 2
Step 1: Choline => Betaine aldehyde. Choline + Acceptor <=> Betaine aldehyde + Reduced acceptor (R01025, EC 1.1.99.1). Catalysed by choline dehydrogenase: EBB79_03480, betA (EBB79_13910).
Step 2: Betaine aldehyde => Betaine. Betaine aldehyde + NAD+ + H2O <=> Betaine + NADH + 2 H+ (R02565, EC 1.2.1.8). Catalysed by betaine-aldehyde dehydrogenase: EBB79_13915. Alternatively: Betaine aldehyde + NADP+ + H2O <=> Betaine + NADPH + 2 H+ (R02566, EC 1.2.1.8). Catalysed by betaine-aldehyde dehydrogenase: EBB79_13915.

## Reaction sequence 3 (genes listed for only part of it)
Step 1: L-Aspartate => 4-Phospho-L-aspartate. ATP + L-Aspartate <=> ADP + 4-Phospho-L-aspartate (R00480, EC 2.7.2.4). Catalysed by aspartate kinase: EBB79_14930.
Step 2: 4-Phospho-L-aspartate => L-Aspartate 4-semialdehyde. L-Aspartate 4-semialdehyde + Orthophosphate + NADP+ <=> 4-Phospho-L-aspartate + NADPH + H+ (R02291, EC 1.2.1.11). Catalysed by aspartate-semialdehyde dehydrogenase: EBB79_00415.
Step 3: L-Aspartate 4-semialdehyde <=> L-Homoserine. L-Homoserine + NAD+ <=> L-Aspartate 4-semialdehyde + NADH + H+ (R01773, EC 1.1.1.3). Catalysed by homoserine dehydrogenase: EBB79_05700. Alternatively: L-Homoserine + NADP+ <=> L-Aspartate 4-semialdehyde + NADPH + H+ (R01775, EC 1.1.1.3). Catalysed by homoserine dehydrogenase: EBB79_05700.
Step 4: L-Homoserine => O-Phospho-L-homoserine. Reaction R01771. No gene is listed for this step.
Step 5: O-Phospho-L-homoserine => L-Threonine. O-Phospho-L-homoserine + H2O <=> L-Threonine + Orthophosphate (R01466, EC 4.2.3.1). Catalysed by threonine synthase: EBB79_04455.

## Reaction sequence 4 (genes listed for only part of it)
Step 1: Betaine => N,N-Dimethylglycine. Reaction R13016. No gene is listed for this step.
Step 2: N,N-Dimethylglycine => Sarcosine. N,N-Dimethylglycine + Tetrahydrofolate + Electron-transferring flavoprotein <=> Sarcosine + 5,10-Methylenetetrahydrofolate + Reduced electron-transferring flavoprotein (R01565, EC 1.5.8.4). Catalysed by dimethylglycine dehydrogenase: EBB79_09265, EBB79_11090, EBB79_17395, EBB79_23745.
Step 3: Sarcosine => Glycine. Sarcosine + H2O + Oxygen <=> Glycine + Formaldehyde + Hydrogen peroxide (R00610, EC 1.5.3.1). Catalysed by sarcosine oxidase, subunit alpha: EBB79_09370; sarcosine oxidase, subunit beta: EBB79_09360; sarcosine oxidase, subunit delta: EBB79_09365; sarcosine oxidase, subunit gamma: EBB79_09375. Alternatively: Sarcosine + Tetrahydrofolate + Oxygen <=> Glycine + 5,10-Methylenetetrahydrofolate + Hydrogen peroxide (R12967, EC 1.5.3.24). Catalysed by sarcosine oxidase, subunit alpha: EBB79_09370; sarcosine oxidase, subunit beta: EBB79_09360; sarcosine oxidase, subunit delta: EBB79_09365; sarcosine oxidase, subunit gamma: EBB79_09375.
Step 4: Glycine <=> L-Serine. 5,10-Methylenetetrahydrofolate + Glycine + H2O <=> Tetrahydrofolate + L-Serine (R00945, EC 2.1.2.1). Catalysed by glycine hydroxymethyltransferase: EBB79_13365.
Step 5: L-Serine => Pyruvate. L-Serine <=> Pyruvate + Ammonia (R00220, EC 4.3.1.17, 4.3.1.19). Catalysed by L-serine dehydratase: EBB79_15425; threonine dehydratase: EBB79_02620, ilvA (EBB79_20575), EBB79_21440.

## Reaction sequence 5 (genes listed for only part of it)
Step 1: Ectoine => N(alpha)-Acetyl-L-2,4-diaminobutyrate. Ectoine + H2O <=> N(alpha)-Acetyl-L-2,4-diaminobutyrate (R09800, EC 3.5.4.44). Catalysed by ectoine hydrolase: EBB79_11115, EBB79_14100.
Step 2: N(alpha)-Acetyl-L-2,4-diaminobutyrate => L-2,4-Diaminobutanoate. N(alpha)-Acetyl-L-2,4-diaminobutyrate + H2O <=> L-2,4-Diaminobutanoate + Acetate (R09801, EC 3.5.1.125). Catalysed by N2-acetyl-L-2,4-diaminobutanoate deacetylase: doeB (EBB79_11110).
Step 3: L-2,4-Diaminobutanoate => L-Aspartate 4-semialdehyde. L-Glutamate + L-Aspartate 4-semialdehyde <=> 2-Oxoglutarate + L-2,4-Diaminobutanoate (R06977, EC 2.6.1.76). Catalysed by L-2,4-diaminobutyrate transaminase: EBB79_11105.
Step 4: L-Aspartate 4-semialdehyde => L-Aspartate. Reaction R09805. No gene is listed for this step.

## Reaction sequence 6 (genes listed for only part of it)
Step 1: Glycine + Lipoylprotein => [Protein]-S8-aminomethyldihydrolipoyllysine + CO2. Reaction R03425. No gene is listed for this step.
Step 2: [Protein]-S8-aminomethyldihydrolipoyllysine + Tetrahydrofolate <=> Dihydrolipoylprotein + 5,10-Methylenetetrahydrofolate + Ammonia (R04125, EC 2.1.2.10). Catalysed by glycine cleavage system T protein (aminomethyltransferase): gcvT (EBB79_23945), gcvT (EBB79_24480).
Step 3: Dihydrolipoylprotein => Lipoylprotein. Dihydrolipoylprotein + NAD+ <=> Lipoylprotein + NADH + H+ (R03815, EC 1.8.1.4). Catalysed by dihydrolipoyl dehydrogenase: lpdA (EBB79_02185), lpdA (EBB79_12040), lpdA (EBB79_23925).
Step 4: From the substrate of step 2: Glycine + Tetrahydrofolate => Ammonia + 5,10-Methylenetetrahydrofolate. Glycine + Tetrahydrofolate + NAD+ <=> 5,10-Methylenetetrahydrofolate + Ammonia + CO2 + NADH + H+ (R01221, EC 1.4.1.27). Catalysed by dihydrolipoyl dehydrogenase: lpdA; glycine cleavage system T protein (aminomethyltransferase): gcvT; glycine cleavage system H protein: gcvH (EBB79_15925), gcvH (EBB79_24485).

## Further reactions
  5-Hydroxyectoine <=> (2S,3S)-2-Acetamido-3-hydroxy-4-aminobutyrate. 5-Hydroxyectoine + H2O <=> (2S,3S)-2-Acetamido-3-hydroxy-4-aminobutyrate (R13638, EC 3.5.4.44). Catalysed by ectoine hydrolase: EBB79_11115, EBB79_14100.
  (2S,3S)-2-Acetamido-3-hydroxy-4-aminobutyrate => 4-Amino-L-allothreonine. (2S,3S)-2-Acetamido-3-hydroxy-4-aminobutyrate + H2O <=> 4-Amino-L-allothreonine + Acetate (R13639, EC 3.5.1.125). Catalysed by N2-acetyl-L-2,4-diaminobutanoate deacetylase: doeB.
  L-Threonine <=> Glycine. L-Threonine <=> Glycine + Acetaldehyde (R00751, EC 4.1.2.48). Catalysed by threonine aldolase: EBB79_16240.
  Glycine <=> L-2-Amino-3-oxobutanoic acid. Acetyl-CoA + Glycine <=> CoA + L-2-Amino-3-oxobutanoic acid (R00371, EC 2.3.1.29). Catalysed by glycine C-acetyltransferase: EBB79_21525.
  Aminoacetone => Methylglyoxal. Aminoacetone + H2O + Oxygen <=> Methylglyoxal + Ammonia + Hydrogen peroxide (R02529, EC 1.4.3.4). Catalysed by monoamine oxidase: EBB79_02775.
  Glycine <=> Glyoxylate. Glycine + 2-Oxoglutarate <=> Glyoxylate + L-Glutamate (R00372, EC 2.6.1.44). Catalysed by alanine-glyoxylate transaminase / serine-glyoxylate transaminase / serine-pyruvate transaminase: EBB79_05005, EBB79_15510, EBB79_23200.
  Creatine => Sarcosine. Creatine + H2O <=> Sarcosine + Urea (R01566, EC 3.5.3.3). Catalysed by creatinase: EBB79_00635.
  Glycine => 5-Aminolevulinate. Succinyl-CoA + Glycine <=> 5-Aminolevulinate + CoA + CO2 (R00830, EC 2.3.1.37). Catalysed by 5-aminolevulinate synthase: hemA (EBB79_03335), hemA (EBB79_07890).
  Glycine <=> L-Allothreonine. L-Allothreonine <=> Glycine + Acetaldehyde (R06171, EC 4.1.2.48). Catalysed by threonine aldolase: EBB79_16240.
  L-Threonine => 2-Oxobutanoate. L-Threonine <=> 2-Oxobutanoate + Ammonia (R00996, EC 4.3.1.19). Catalysed by threonine dehydratase: EBB79_02620, ilvA, EBB79_21440.
  L-Threonine => L-2-Amino-3-oxobutanoic acid. L-Threonine + NAD+ <=> L-2-Amino-3-oxobutanoic acid + NADH + H+ (R01465, EC 1.1.1.103). Catalysed by threonine 3-dehydrogenase: EBB79_21520.
  L-Serine <=> Hydroxypyruvate. L-Serine + Pyruvate <=> Hydroxypyruvate + L-Alanine (R00585, EC 2.6.1.51). Catalysed by alanine-glyoxylate transaminase / serine-glyoxylate transaminase / serine-pyruvate transaminase: EBB79_05005, EBB79_15510, EBB79_23200.
  L-Serine <=> Glycine. L-Serine + Glyoxylate <=> Hydroxypyruvate + Glycine (R00588, EC 2.6.1.45). Catalysed by alanine-glyoxylate transaminase / serine-glyoxylate transaminase / serine-pyruvate transaminase: EBB79_05005, EBB79_15510, EBB79_23200.
  L-Serine <=> D-Serine (R00589, EC 5.1.1.10). Catalysed by amino-acid racemase: alr (EBB79_23800).
  L-Serine => Phosphatidylserine. CDP-diacylglycerol + L-Serine <=> CMP + Phosphatidylserine (R01800, EC 2.7.8.8). Catalysed by CDP-diacylglycerol---serine O-phosphatidyltransferase: pssA (EBB79_17380).
  L-Serine => L-Tryptophan. L-Serine + Indoleglycerol phosphate <=> L-Tryptophan + D-Glyceraldehyde 3-phosphate + H2O (R02722, EC 4.2.1.20). Catalysed by tryptophan synthase alpha chain: EBB79_16475; tryptophan synthase beta chain: trpB (EBB79_16895); tryptophan synthase beta chain: trpB (EBB79_20825).
  D-Glycerate <=> Hydroxypyruvate. D-Glycerate + NAD+ <=> Hydroxypyruvate + NADH + H+ (R01388, EC 1.1.1.81). Catalysed by glyoxylate/hydroxypyruvate reductase: EBB79_17690.
  D-Glycerate <=> Hydroxypyruvate. D-Glycerate + NADP+ <=> Hydroxypyruvate + NADPH + H+ (R01392, EC 1.1.1.79, 1.1.1.81). Catalysed by glyoxylate/hydroxypyruvate reductase: EBB79_17690.
  D-Glycerate => 2-Phospho-D-glycerate. D-Glycerate + ATP <=> 2-Phospho-D-glycerate + ADP (R08572, EC 2.7.1.165). Catalysed by glycerate 2-kinase: EBB79_00470.
  2-Phospho-D-glycerate <=> 3-Phospho-D-glycerate (R01518, EC 5.4.2.12). Catalysed by 2,3-bisphosphoglycerate-independent phosphoglycerate mutase: EBB79_00260.

The pathway described above: Glycine, serine and threonine metabolism - Parasedimentitalea marina
KEGG pathway sedi00260
Class: Metabolism > Amino acid metabolism

Serine is derived from 3-phospho-D-glycerate, an intermediate of glycolysis, and glycine is derived from serine. Threonine is an essential amino acid, which animals cannot synthesize. In bacteria and plants, threonine is derived from aspartate.

## Modules complete in this genome
  Serine biosynthesis, glycerate-3P => serine (M00020)
  Betaine biosynthesis, choline => betaine (M00555)
